Arginine biosynthesis - Methylomarinovum tepidoasis
KEGG pathway meiy00220
Organism: Methylomarinovum tepidoasis (Prokaryotes > Bacteria > other Gammaproteobacteria > Methylomarinovum)
Genes are placed on KEGG's reference pathway by orthology. The organism may not use every step.
Only part of this genome's gene assignments is listed here.
Class: Metabolism > Amino acid metabolism

Ornithine biosynthesis, glutamate => ornithine (module M00028, complete in this genome):
(1) L-Glutamate => N-Acetyl-L-glutamate. Acetyl-CoA + L-Glutamate <=> CoA + N-Acetyl-L-glutamate (R00259, EC 2.3.1.1). Catalysed by glutamate N-acetyltransferase / amino-acid N-acetyltransferase: MIN45_P0451; amino-acid N-acetyltransferase: MIN45_P1373.
(2) N-Acetyl-L-glutamate => N-Acetyl-L-glutamate 5-phosphate. ATP + N-Acetyl-L-glutamate <=> ADP + N-Acetyl-L-glutamate 5-phosphate (R02649, EC 2.7.2.8). Catalysed by acetylglutamate kinase: MIN45_P0256.
(3) N-Acetyl-L-glutamate 5-phosphate => N-Acetyl-L-glutamate 5-semialdehyde. N-Acetyl-L-glutamate 5-semialdehyde + Orthophosphate + NADP+ <=> N-Acetyl-L-glutamate 5-phosphate + NADPH + H+ (R03443, EC 1.2.1.38). Catalysed by N-acetyl-gamma-glutamyl-phosphate reductase: MIN45_P1116.
(4) N-Acetyl-L-glutamate 5-semialdehyde => N-Acetylornithine. N-Acetylornithine + 2-Oxoglutarate <=> N-Acetyl-L-glutamate 5-semialdehyde + L-Glutamate (R02283, EC 2.6.1.11). Catalysed by acetylornithine/N-succinyldiaminopimelate aminotransferase: MIN45_P1377.
(5) N-Acetylornithine <=> L-Ornithine. N-Acetylornithine + L-Glutamate <=> L-Ornithine + N-Acetyl-L-glutamate (R02282, EC 2.3.1.35). Catalysed by glutamate N-acetyltransferase / amino-acid N-acetyltransferase: MIN45_P0451.

Arginine biosynthesis, ornithine => arginine (module M00844, complete in this genome):
(1) Carbamoyl phosphate + L-Ornithine => L-Citrulline. Carbamoyl phosphate + L-Ornithine <=> Orthophosphate + L-Citrulline (R01398, EC 2.1.3.3). Catalysed by ornithine carbamoyltransferase: MIN45_P1376.
(2) L-Citrulline + L-Aspartate => N-(L-Arginino)succinate. ATP + L-Citrulline + L-Aspartate <=> AMP + Diphosphate + N-(L-Arginino)succinate (R01954, EC 6.3.4.5). Catalysed by argininosuccinate synthase: MIN45_P0524.
(3) N-(L-Arginino)succinate => L-Arginine + Fumarate. N-(L-Arginino)succinate <=> Fumarate + L-Arginine (R01086, EC 4.3.2.1). Catalysed by argininosuccinate lyase: MIN45_P0844.

Ornithine-ammonia cycle (module M00978, partly present):
(1) Ammonia => L-Glutamine. ATP + L-Glutamate + Ammonia <=> ADP + Orthophosphate + L-Glutamine (R00253, EC 6.3.1.2). Catalysed by glutamine synthetase: MIN45_P0403.
(2) L-Glutamine => Carbamoyl phosphate. 2 ATP + L-Glutamine + HCO3- + H2O <=> 2 ADP + Orthophosphate + L-Glutamate + Carbamoyl phosphate (R00575, EC 6.3.5.5). Catalysed by carbamoyl-phosphate synthase large subunit: MIN45_P0987; carbamoyl-phosphate synthase small subunit: MIN45_P0986.
(3) Carbamoyl phosphate => L-Citrulline. Reaction R01398 (MIN45_P1376), as in step 1 of module M00844.
(4) L-Citrulline => N-(L-Arginino)succinate. Reaction R01954 (MIN45_P0524), as in step 2 of module M00844.
(5) N-(L-Arginino)succinate => L-Arginine. Reaction R01086 (MIN45_P0844), as in step 3 of module M00844.
(6) L-Arginine => CO2 + Ammonia. Reaction R13308.

Further reactions:
- L-Glutamate <=> Ammonia. L-Glutamate + NAD+ + H2O <=> 2-Oxoglutarate + Ammonia + NADH + H+ (R00243, EC 1.4.1.2). Catalysed by glutamate dehydrogenase: MIN45_P2038.
- L-Glutamine => Ammonia. L-Glutamine + H2O <=> L-Glutamate + Ammonia (R00256, EC 6.3.5.5). Catalysed by carbamoyl-phosphate synthase large subunit: MIN45_P0987; carbamoyl-phosphate synthase small subunit: MIN45_P0986.
- 2-Oxoglutarate => L-Glutamate. L-Aspartate + 2-Oxoglutarate <=> Oxaloacetate + L-Glutamate (R00355, EC 2.6.1.1). Catalysed by aspartate aminotransferase: MIN45_P0636.

Modules complete in this genome:
- Ornithine biosynthesis, glutamate => ornithine (M00028)
- Arginine biosynthesis, ornithine => arginine (M00844)
